Organism: Ferroplasma acidiphilum. Proteins placed by automatic annotation (unreviewed entries).

Member: tRNA-guanine(15) transglycosylase (EC 2.4.2.48). Genes: tgtA (FAD_1747, A0A1V0N679)
  guanosine(15) in tRNA + 7-cyano-7-carbaguanine = 7-cyano-7-carbaguanosine(15) in tRNA + guanine [RHEA:43164]

Pathway: archaeosine-tRNA biosynthesis (trna modification) in Ferroplasma acidiphilum.
